# Fructose and mannose metabolism - Piliocolobus tephrosceles (Ugandan red Colobus)
KEGG pathway pteh00051
Organism: Piliocolobus tephrosceles (Ugandan red Colobus) (Eukaryotes > Animals > Mammals > Primates)
The steps and any description are KEGG's general ones. This genome's genes are matched to them by orthology.
Class: Metabolism > Carbohydrate metabolism

## GDP-Man biosynthesis, Man => GDP-Man (module M01015, complete in this genome)
1) D-Mannose => D-Mannose 6-phosphate. ATP + D-Mannose <=> ADP + D-Mannose 6-phosphate (R01326, EC 2.7.1.1). Catalysed by hexokinase: HK1 (111537910), HK3 (111521608), HK2 (111523396), HKDC1 (111537778).
2) D-Mannose 6-phosphate <=> D-Mannose 1-phosphate (R01818, EC 5.4.2.8). Catalysed by phosphomannomutase: PMM2 (111551665), PMM1 (111548951).
3) D-Mannose 1-phosphate => GDP-mannose. GTP + D-Mannose 1-phosphate <=> Diphosphate + GDP-mannose (R00885, EC 2.7.7.13). Catalysed by mannose-1-phosphate guanylyltransferase: GMPPB (111555413), GMPPA (111548990).

## GDP-L-Fuc biosynthesis, GDP-Man => GDP-L-Fuc (module M01016, complete in this genome)
1) GDP-mannose => GDP-4-dehydro-6-deoxy-D-mannose. GDP-mannose <=> GDP-4-dehydro-6-deoxy-D-mannose + H2O (R00888, EC 4.2.1.47). Catalysed by GDPmannose 4,6-dehydratase: GMDS (111548554).
2) GDP-4-dehydro-6-deoxy-D-mannose => GDP-L-fucose. GDP-L-fucose + NADP+ <=> GDP-4-dehydro-6-deoxy-D-mannose + NADPH + H+ (R05692, EC 1.1.1.271). Catalysed by GDP-L-fucose synthase: GFUS (111533713).

## Further reactions
D-Fructose 6-phosphate <=> D-Mannose 6-phosphate. D-Mannose 6-phosphate <=> D-Fructose 6-phosphate (R00772, EC 5.3.1.8). Catalysed by mannose-6-phosphate isomerase: MPI (111529686).
D-Fructose => D-Fructose 6-phosphate. ATP + D-Fructose <=> ADP + D-Fructose 6-phosphate (R00760, EC 2.7.1.1). Catalysed by hexokinase: HK1, HK3, HK2, HKDC1.
D-Fructose 6-phosphate => D-Fructose 1,6-bisphosphate. ATP + D-Fructose 6-phosphate <=> ADP + D-Fructose 1,6-bisphosphate (R00756, EC 2.7.1.11). Catalysed by 6-phosphofructokinase 1: PFKP (111527004), PFKM (111555286), PFKL (111527319).
D-Fructose 1,6-bisphosphate => D-Fructose 6-phosphate. D-Fructose 1,6-bisphosphate + H2O <=> D-Fructose 6-phosphate + Orthophosphate (R00762, EC 3.1.3.11). Catalysed by fructose-1,6-bisphosphatase I: FBP2 (111521689), FBP1 (111521703).
D-Fructose 1,6-bisphosphate <=> D-Glyceraldehyde 3-phosphate. D-Fructose 1,6-bisphosphate <=> Glycerone phosphate + D-Glyceraldehyde 3-phosphate (R01068, EC 4.1.2.13). Catalysed by fructose-bisphosphate aldolase, class I: 113224763, ALDOC (111520813), ALDOB (111536264), 111535523.
D-Glyceraldehyde 3-phosphate <=> Glycerone phosphate (R01015, EC 5.3.1.1). Catalysed by triosephosphate isomerase (TIM): TPI1 (111555920).
beta-D-Fructose 2,6-bisphosphate => D-Fructose 6-phosphate. beta-D-Fructose 2,6-bisphosphate + H2O <=> D-Fructose 6-phosphate + Orthophosphate (R00763, EC 3.1.3.46). Catalysed by 6-phosphofructo-2-kinase / fructose-2,6-biphosphatase 3: PFKFB3 (111554843); fructose-2,6-bisphosphatase: TIGAR (111535834); 6-phosphofructo-2-kinase / fructose-2,6-biphosphatase 1: PFKFB1 (111535799); 6-phosphofructo-2-kinase / fructose-2,6-biphosphatase 2: PFKFB2 (111522717); 6-phosphofructo-2-kinase / fructose-2,6-biphosphatase 4: PFKFB4 (111555555).
D-Fructose => D-Fructose 1-phosphate. ATP + D-Fructose <=> ADP + D-Fructose 1-phosphate (R00866, EC 2.7.1.3). Catalysed by ketohexokinase: KHK (111554479).
D-Fructose 1-phosphate <=> Glycerone phosphate + D-Glyceraldehyde (R02568, EC 4.1.2.13). Catalysed by fructose-bisphosphate aldolase, class I: 113224763, ALDOC, ALDOB, 111535523.
D-Glyceraldehyde => D-Glyceraldehyde 3-phosphate. ATP + D-Glyceraldehyde <=> ADP + D-Glyceraldehyde 3-phosphate (R01059, EC 2.7.1.28). Catalysed by triose/dihydroxyacetone kinase / FAD-AMP lyase (cyclizing): TKFC (111524304).
beta-D-Fructose 2,6-bisphosphate => beta-D-Fructose 6-phosphate. beta-D-Fructose 2,6-bisphosphate + H2O <=> beta-D-Fructose 6-phosphate + Orthophosphate (R02731, EC 3.1.3.46). Catalysed by 6-phosphofructo-2-kinase / fructose-2,6-biphosphatase 3: PFKFB3; fructose-2,6-bisphosphatase: TIGAR.
D-Sorbitol <=> D-Fructose. D-Sorbitol + NAD+ <=> D-Fructose + NADH + H+ (R00875, EC 1.1.1.14). Catalysed by L-iditol 2-dehydrogenase: SORD (111552761).
D-Sorbitol <=> alpha-D-Glucose. D-Sorbitol + NADP+ <=> alpha-D-Glucose + NADPH + H+ (R01787, EC 1.1.1.21). Catalysed by aldehyde reductase: 113223625, 111524773, 111539835.
L-Fucose => L-Fucose 1-phosphate. ATP + L-Fucose <=> ADP + L-Fucose 1-phosphate (R03161, EC 2.7.1.52). Catalysed by fucokinase: FCSK (111541444).
L-Fucose 1-phosphate <=> GDP-L-fucose. GTP + L-Fucose 1-phosphate <=> Diphosphate + GDP-L-fucose (R01951, EC 2.7.7.30). Catalysed by fucose-1-phosphate guanylyltransferase: FPGT (111540846).
L-Fuconate => 2-Dehydro-3-deoxy-L-fuconate. L-Fuconate <=> 2-Dehydro-3-deoxy-L-fuconate + H2O (R03688, EC 4.2.1.68). Catalysed by L-fuconate dehydratase: ENOSF1 (111553545).

## Compounds on the reference map, across all species
D-Fructose 6-phosphate; D-Fructose; GDP-mannose; Glycerone phosphate; D-Glyceraldehyde 3-phosphate; D-Mannose; (S)-Lactate; L-Sorbose; alpha-D-Glucose; D-Mannose 6-phosphate; GDP-L-fucose; D-Fructose 1,6-bisphosphate; Mannitol; (S)-Lactaldehyde; Mannan; L-Rhamnose; D-Glyceraldehyde; D-Mannose 1-phosphate; D-Mannitol 1-phosphate; beta-D-Fructose 2,6-bisphosphate; D-Sorbitol; L-Rhamnulose; GDP-D-mannuronate; L-Fucose; D-Fructose 1-phosphate; Sorbitol 6-phosphate; L-Fuculose 1-phosphate; L-Rhamnulose 1-phosphate; GDP-4-dehydro-6-deoxy-D-mannose; Fructan; D-Allose; L-Fuconate; L-Fuculose; (Alginate)n; L-Rhamnonate; L-Rhamnofuranose; 1,4-beta-D-Mannan; Sorbose 1-phosphate; D-Allose 6-phosphate; GDP-6-deoxy-D-talose; L-Fucose 1-phosphate; L-Rhamnono-1,4-lactone; GDP-6-deoxy-D-mannose; beta-D-Fructose 2-phosphate; 2-Dehydro-3-deoxy-L-fuconate; 2-Dehydro-3-deoxy-L-rhamnonate; (beta-D-Mannuronate)n; Oligouronide with 4-deoxy-alpha-L-erythro-hex-4-enopyranuronosyl group; ADP-mannose; 2-(alpha-D-Mannosyl)-3-phosphoglycerate; 2-O-(alpha-D-Mannosyl)-D-glycerate; L-Fucono-1,5-lactone; D-Allulose 6-phosphate; 2,4-Diketo-3-deoxy-L-fuconate; beta-L-Fucopyranose

## Modules complete in this genome
GDP-L-Fuc biosynthesis, GDP-Man => GDP-L-Fuc (M01016)
GDP-Man biosynthesis, Man => GDP-Man (M01015)
GDP-Man biosynthesis, Fru-6P => GDP-Man (M01000)

## Related pathways
Glycolysis / Gluconeogenesis; Galactose metabolism; Ascorbate and aldarate metabolism; N-Glycan biosynthesis; Amino sugar and nucleotide sugar metabolism; Pyruvate metabolism
